FAD biosynthesis in marine gamma proteobacterium HTCC2143

Class: Cofactor biosynthesis. Proteins placed by automatic annotation (unreviewed entries).

Sub-pathway: FAD from FMN
Step 1 of 1: FAD synthase (EC 2.7.7.2); riboflavin kinase (EC 2.7.1.26). Genes: GP2143_10367 (A0YDW0)
  FMN + ATP + H(+) = FAD + diphosphate [RHEA:17237]
  riboflavin + ATP = FMN + ADP + H(+) [RHEA:14357]
